A KEGG organism pathway
Organism: Pseudomonas moorei (Prokaryotes > Bacteria > other Gammaproteobacteria > Pseudomonas)
The steps and any description are KEGG's general ones. This genome's genes are matched to them by orthology.

Genes:
* htpG (PMm318_A56090): (GenBank) molecular chaperone HtpG [K04079]
* PMm318_At00030: tRNA-Met [K14230]
* PMm318_At00160: tRNA-Met [K14230]
* PMm318_At00260: tRNA-Met [K14230]
* PMm318_At00310: tRNA-Met [K14230]
* PMm318_At00320: tRNA-Met [K14230]
* dnaK (PMm318_A19480): (GenBank) molecular chaperone DnaK [K04043]
* groL_1 (PMm318_A00950): (GenBank) chaperonin GroEL [K04077; EC 5.6.1.7]
* groL_2 (PMm318_A39390): (GenBank) chaperonin GroEL [K04077; EC 5.6.1.7]
* PMm318_A09880: gamma-glutamylcyclotransferase [K07232; EC 4.3.2.7]

The pathway described above: Integrated stress response (ISR) signaling pathway - Pseudomonas moorei
KEGG pathway pmor04156
Class: Cellular Processes > Cell growth and death
